Vitamin B6 metabolism in unclassified Oscillibacter (metagenomic species pangenome msp_0791)
Subsystem of Gut microbiome atlas model msp_0791, a genome-scale metabolic model of unclassified Oscillibacter (metagenomic species pangenome msp_0791). It holds 8 reactions.
The model file names no subsystems; reactions are grouped by the subsystem or pathway that their identifiers have in BiGG, VMH, KEGG or MetaCyc, so a group may be only a fragment of its pathway.

reaction | equation | compartment | EC | gene rule | PMID
ATP:pyridoxal 5'-phosphotransferase | ATP + Pyridoxal => ADP + Pyridoxal phosphate | cytosol | 2.7.1.35 | - | -
Pyridoxine:NADP+ 4-oxidoreductase | NADPH + H+ + Pyridoxal => NADP + Pyridoxol | cytosol | 1.1.1.65 | - | -
ATP:pyridoxal 5'-phosphotransferase | ATP + Pyridoxol => ADP + Pyridoxine phosphate | cytosol | 2.7.1.35 | - | -
ATP:pyridoxal 5'-phosphotransferase | ATP + PM => ADP + Pyridoxamine phosphate | cytosol | 2.7.1.35 | - | -
O-Phospho-4-hydroxy-L-threonine:2-oxoglutarate aminotransferase | 2-Oxoglutarate + 4-(Phosphonooxy)-threonine <=> L-Glutamate + 2-Oxo-3-hydroxy-4-phosphobutanoate | cytosol | 2.6.1.52 | - | -
O-Phospho-4-hydroxy-L-threonine phospho-lyase (adding water) | H2O + 4-(Phosphonooxy)-threonine => Phosphate + H+ + 4-Hydroxy-L-threonine | cytosol | 4.2.3.1 | - | -
NAD-dependent threonine 4-phosphate dehydrogenase | NAD + 4-(Phosphonooxy)-threonine <=> NADH + H+ + 2-Amino-3-oxo-4-phosphonooxybutyrate | cytosol | 1.1.1.262 | - | -
rxn05116 | H+ + 2-Amino-3-oxo-4-phosphonooxybutyrate => CO2 + 3-Amino-2-oxopropyl phosphate | cytosol | - | - | -